Thiamine diphosphate biosynthesis in Penicillium vulpinum

Class: Cofactor biosynthesis. Proteins placed by automatic annotation (unreviewed entries).

Sub-pathway: thiamine diphosphate from thiamine
Step 1 of 1: thiamine diphosphokinase (EC 2.7.6.2). Genes: PENVUL_c001G09154 (A0A1V6SER4)
  thiamine + ATP = thiamine diphosphate + AMP + H(+) [RHEA:11576]

Sub-pathway: thiamine phosphate from 4-amino-2-methyl-5-diphosphomethylpyrimidine and 4-methyl-5-(2-phosphoethyl)-thiazole
Step 1 of 1: thiamine phosphate synthase (EC 2.5.1.3); hydroxyethylthiazole kinase (EC 2.7.1.50). Genes: PENVUL_c031G08877 (A0A1V6RS77)
  2-[(2R,5Z)-2-carboxy-4-methylthiazol-5(2H)-ylidene]ethyl phosphate + 4-amino-2-methyl-5-(diphosphooxymethyl)pyrimidine + 2 H(+) = thiamine phosphate + CO2 + diphosphate [RHEA:47844]
  4-methyl-5-(2-phosphooxyethyl)-thiazole + 4-amino-2-methyl-5-(diphosphooxymethyl)pyrimidine + H(+) = thiamine phosphate + diphosphate [RHEA:22328]
  2-(2-carboxy-4-methylthiazol-5-yl)ethyl phosphate + 4-amino-2-methyl-5-(diphosphooxymethyl)pyrimidine + 2 H(+) = thiamine phosphate + CO2 + diphosphate [RHEA:47848]
  5-(2-hydroxyethyl)-4-methylthiazole + ATP = 4-methyl-5-(2-phosphooxyethyl)-thiazole + ADP + H(+) [RHEA:24212]

Not placed at a step:
Member. Genes: PENVUL_c043G01200 (A0A1V6RIB3)
  N(6)-(pyridoxal phosphate)-L-lysyl-[4-amino-5-hydroxymethyl-2-methylpyrimidine phosphate synthase] + L-histidyl-[4-amino-5-hydroxymethyl-2-methylpyrimidine phosphate synthase] + 2 Fe(3+) + 4 H2O = L-lysyl-[4-amino-5-hydroxymethyl-2-methylpyrimidine phosphate synthase] + (2S)-2-amino-5-hydroxy-4-oxopentanoyl-[4-amino-5-hydroxymethyl-2-methylpyrimidine phosphate synthase] + 4-amino-2-methyl-5-(phosphooxymethyl)pyrimidine + 3-oxopropanoate + 2 Fe(2+) + 2 H(+) [RHEA:65756]
